A KEGG organism pathway
Organism: Singulisphaera acidiphila (Prokaryotes > Bacteria > Planctomycetota > Singulisphaera)
The steps and any description are KEGG's general ones. This genome's genes are matched to them by orthology.

## Reaction sequence 1 (genes listed for only part of it)
1. D-Glyceraldehyde 3-phosphate => (5-Formylfuran-3-yl)methyl phosphate. (5-Formylfuran-3-yl)methyl phosphate + Orthophosphate + 2 H2O <=> 2 D-Glyceraldehyde 3-phosphate (R10935, EC 4.2.3.153). Catalysed by (5-formylfuran-3-yl)methyl phosphate synthase: Sinac_2321.
2. (5-Formylfuran-3-yl)methyl phosphate => [5-(Aminomethyl)furan-3-yl]methyl phosphate. Reaction R11038. No gene is listed for this step.
3. [5-(Aminomethyl)furan-3-yl]methyl phosphate => [5-(Aminomethyl)furan-3-yl]methyl diphosphate. [5-(Aminomethyl)furan-3-yl]methyl phosphate + ATP <=> [5-(Aminomethyl)furan-3-yl]methyl diphosphate + ADP (R11039, EC 2.7.4.31). Catalysed by 5-(aminomethyl)-3-furanmethanol phosphate kinase: Sinac_1215.
4. New starting compound: L-Tyrosine => Tyramine. L-Tyrosine <=> Tyramine + CO2 (R00736, EC 4.1.1.25). Catalysed by tyrosine decarboxylase / aspartate 1-decarboxylase: Sinac_0199.
5. Tyramine => gamma-Glutamyltyramine. ATP + Tyramine + L-Glutamate <=> ADP + Orthophosphate + gamma-Glutamyltyramine (R10902, EC 6.3.4.24). Catalysed by tyramine---L-glutamate ligase: Sinac_1217.
6. [5-(Aminomethyl)furan-3-yl]methyl diphosphate + gamma-Glutamyltyramine => (4-{4-[2-(gamma-L-Glutamylamino)ethyl]phenoxymethyl}furan-2-yl)methanamine. [5-(Aminomethyl)furan-3-yl]methyl diphosphate + gamma-Glutamyltyramine <=> (4-{4-[2-(gamma-L-Glutamylamino)ethyl]phenoxymethyl}furan-2-yl)methanamine + Diphosphate (R11040, EC 2.5.1.131). Catalysed by (4-(4-[2-(gamma-L-glutamylamino)ethyl]phenoxymethyl)furan-2-yl)methanamine synthase: Sinac_1216.

## Further reactions
Glycine => L-Serine. 5,10-Methylenetetrahydrofolate + Glycine + H2O <=> Tetrahydrofolate + L-Serine (R00945, EC 2.1.2.1). Catalysed by glycine hydroxymethyltransferase: Sinac_1162.
L-Serine => Hydroxypyruvate. L-Serine + Glyoxylate <=> Hydroxypyruvate + Glycine (R00588, EC 2.6.1.45). Catalysed by alanine-glyoxylate transaminase / serine-glyoxylate transaminase / serine-pyruvate transaminase: Sinac_2608.
2-Phospho-D-glycerate <=> Phosphoenolpyruvate. 2-Phospho-D-glycerate <=> Phosphoenolpyruvate + H2O (R00658, EC 4.2.1.11). Catalysed by enolase 1/2/3: Sinac_7302, Sinac_7515.
Oxaloacetate => (S)-Malate. (S)-Malate + NAD+ <=> Oxaloacetate + NADH + H+ (R00342, EC 1.1.1.37). Catalysed by malate dehydrogenase: Sinac_1100.
CO2 => Formylmethanofuran. Formylmethanofuran + 2 Oxidized ferredoxin + H2O <=> Methanofuran + 2 Reduced ferredoxin + CO2 + 2 H+ (R03015, EC 1.2.7.12). Catalysed by formylmethanofuran dehydrogenase subunit A: Sinac_1240; formylmethanofuran dehydrogenase subunit B: Sinac_1241; formylmethanofuran dehydrogenase subunit C: Sinac_1237.
Formylmethanofuran => 5-Formyl-5,6,7,8-tetrahydromethanopterin. Formylmethanofuran + 5,6,7,8-Tetrahydromethanopterin <=> Methanofuran + 5-Formyl-5,6,7,8-tetrahydromethanopterin (R03390, EC 2.3.1.101). Catalysed by formylmethanofuran--tetrahydromethanopterin N-formyltransferase: Sinac_1239.
5-Formyl-5,6,7,8-tetrahydromethanopterin <=> 5,10-Methenyltetrahydromethanopterin. 5,10-Methenyltetrahydromethanopterin + H2O <=> 5-Formyl-5,6,7,8-tetrahydromethanopterin + H+ (R03464, EC 3.5.4.27). Catalysed by methenyltetrahydromethanopterin cyclohydrolase: Sinac_1236.
Acetate <=> Acetyl phosphate. ATP + Acetate <=> ADP + Acetyl phosphate (R00315, EC 2.7.2.1). Catalysed by acetate kinase: Sinac_1771, Sinac_2785, Sinac_2032.
Acetate <=> Acetyl-CoA. ATP + Acetate + CoA <=> AMP + Diphosphate + Acetyl-CoA (R00235, EC 6.2.1.1). Catalysed by acetyl-CoA synthetase: Sinac_1689, Sinac_2348.
(2R)-O-Phospho-3-sulfolactate => (2R)-3-Sulfolactate. (2R)-O-Phospho-3-sulfolactate + H2O <=> (2R)-3-Sulfolactate + Orthophosphate (R05789, EC 3.1.3.71). Catalysed by 2-phosphosulfolactate phosphatase: Sinac_5012.
(2R)-3-Sulfolactate => 3-Sulfopyruvate. (2R)-3-Sulfolactate + NAD+ <=> 3-Sulfopyruvate + NADH + H+ (R07136, EC 1.1.1.37). Catalysed by malate dehydrogenase: Sinac_1100.
D-Fructose 1,6-bisphosphate => D-Fructose 6-phosphate. D-Fructose 1,6-bisphosphate + H2O <=> D-Fructose 6-phosphate + Orthophosphate (R00762, EC 3.1.3.11). Catalysed by fructose-1,6-bisphosphatase III: Sinac_2514.
D-Fructose 6-phosphate => D-Fructose 1,6-bisphosphate. ATP + D-Fructose 6-phosphate <=> ADP + D-Fructose 1,6-bisphosphate (R00756, EC 2.7.1.11). Catalysed by ATP-dependent phosphofructokinase / diphosphate-dependent phosphofructokinase: Sinac_3772, Sinac_1625, Sinac_7072.
3-Phospho-D-glycerate => 3-Phosphonooxypyruvate. 3-Phospho-D-glycerate + NAD+ <=> 3-Phosphonooxypyruvate + NADH + H+ (R01513, EC 1.1.1.95). Catalysed by D-3-phosphoglycerate dehydrogenase / 2-oxoglutarate reductase: Sinac_3166, Sinac_6245.
L-Serine => 5,10-Methylenetetrahydromethanopterin. L-Serine + 5,6,7,8-Tetrahydromethanopterin <=> 5,10-Methylenetetrahydromethanopterin + Glycine + H2O (R09099, EC 2.1.2.1). Catalysed by glycine hydroxymethyltransferase: Sinac_1162.
5,10-Methylenetetrahydromethanopterin => 5,10-Methenyltetrahydromethanopterin. 5,10-Methylenetetrahydromethanopterin + NADP+ <=> 5,10-Methenyltetrahydromethanopterin + NADPH (R08059, EC 1.5.1.-). Catalysed by methylenetetrahydrofolate/methylenetetrahydromethanopterin dehydrogenase (NADP+): Sinac_4955.
2-Phospho-D-glycerate <=> 3-Phospho-D-glycerate (R01518, EC 5.4.2.11, 5.4.2.12). Catalysed by 2,3-bisphosphoglycerate-dependent phosphoglycerate mutase: Sinac_1498; 2,3-bisphosphoglycerate-independent phosphoglycerate mutase: Sinac_1438, Sinac_5943.
Formate => CO2. Formate + NAD+ <=> H+ + CO2 + NADH (R00519, EC 1.17.1.9). Catalysed by formate dehydrogenase iron-sulfur subunit: Sinac_5748.
Formylmethanofuran => Formate. Formylmethanofuran + H2O <=> Formate + Methanofuran (R08060, EC 1.2.7.12). Catalysed by formylmethanofuran dehydrogenase subunit A: Sinac_1240; formylmethanofuran dehydrogenase subunit B: Sinac_1241; formylmethanofuran dehydrogenase subunit C: Sinac_1237.
5,6,7,8-Tetrahydromethanopterin + Formaldehyde => 5,10-Methylenetetrahydromethanopterin. 5,6,7,8-Tetrahydromethanopterin + Formaldehyde <=> 5,10-Methylenetetrahydromethanopterin + H2O (R08058, EC 4.2.1.147). Catalysed by 5,6,7,8-tetrahydromethanopterin hydro-lyase: Sinac_4954, Sinac_4606.
Methylamine => N-Methyl-L-glutamate. Methylamine + L-Glutamate <=> Ammonia + N-Methyl-L-glutamate (R01586, EC 2.1.1.21). Catalysed by methylamine---glutamate N-methyltransferase subunit A: Sinac_0841; methylamine---glutamate N-methyltransferase subunit B: Sinac_0842, Sinac_6176; methylamine---glutamate N-methyltransferase subunit C: Sinac_0843.

The pathway described above: Methane metabolism - Singulisphaera acidiphila
KEGG pathway saci00680
Class: Metabolism > Energy metabolism
